A KEGG organism pathway
Organism: Drosophila virilis (Eukaryotes > Animals > Insects > Diptera)
Projected from a reference pathway through KEGG orthologs, so not all of it need apply to this organism.

Genes
  TfIIA-L (6630442): transcription initiation factor IIA subunit 1 isoform X2 [K03122]
  TfIIA-S (6630227): transcription initiation factor IIA subunit 2 [K03123]
  TfIIB (6628044): transcription initiation factor IIB [K03124]
  Tbp (6625170): TATA-box-binding protein [K03120]
  Trf (6627796): TBP-related factor [K03120]
  6636627: TATA-box-binding protein [K03120]
  Taf1 (26531269): transcription initiation factor TFIID subunit 1 isoform X4 [K03125; EC 2.3.1.48, 2.7.11.1]
  Taf2 (6624125): transcription initiation factor TFIID subunit 2 [K03128]
  Taf7 (6626013): transcription initiation factor TFIID subunit 7 [K03132]
  Taf8 (6633879): transcription initiation factor TFIID subunit 8 [K14649]
  Taf10b (6628990): transcription initiation factor TFIID subunit 10b [K03134]
  Taf10 (6635771): transcription initiation factor TFIID subunit 10 [K03134]
  Taf5 (6626687): transcription initiation factor TFIID subunit 5 [K03130]
  wda (6631173): transcription initiation factor TFIID subunit 5 [K03130]
  Taf4 (6624407): transcription initiation factor TFIID subunit 4 isoform X4 [K03129]
  Taf12 (6632770): transcription initiation factor TFIID subunit 12 isoform X2 [K03126]
  Taf6 (6622830): transcription initiation factor TFIID subunit 6 isoform X1 [K03131]
  Taf11 (6628796): transcription initiation factor TFIID subunit 11 [K03135]
  Taf13 (6634005): transcription initiation factor TFIID subunit 13 [K03127]
  TfIIEalpha (6623465): general transcription factor IIE subunit 1 [K03136]
  TfIIEbeta (6624308): general transcription factor IIE subunit 2 [K03137]
  116651789: general transcription factor IIF subunit 1 [K03138]
  TfIIFalpha (6630050): general transcription factor IIF subunit 1 [K03138]
  TfIIFbeta (6629673): general transcription factor IIF subunit 2 [K03139; EC 5.6.2.-]
  Tfb1 (6627067): general transcription factor IIH subunit 1 [K03141]
  Ssl1 (6622844): general transcription factor IIH subunit 2 [K03142]
  mrn (6623805): general transcription factor IIH subunit 4 [K03144]
  6624107: general transcription and DNA repair factor IIH helicase/translocase subunit XPB [K10843; EC 5.6.2.4]
  Xpd (6626447): general transcription and DNA repair factor IIH helicase subunit XPD [K10844; EC 5.6.2.3]
  Tfb5 (6627680): general transcription factor IIH subunit 5 [K10845]
  Cdk7 (6633735): cyclin-dependent kinase 7 [K02202; EC 2.7.11.22, 2.7.11.23]
  Mat1 (6626552): CDK-activating kinase assembly factor MAT1 [K10842]
  CycH (6623832): cyclin-H [K06634]

The pathway described above: Basal transcription factors - Drosophila virilis
KEGG pathway dvi03022
Class: Genetic Information Processing > Transcription
